Organism: Endozoicomonas euniceicola EF212, genome GCF_025562755.1 (Gammaproteobacteria); 10 of 12 orthologous groups of one pathway present.

- MenF, Isochorismate synthase (COG1169; EC 5.4.4.2): NX720_RS03615 (WP_262599445.1, 481 aa)
  chorismate = isochorismate
- MenD, 2-succinyl-5-enolpyruvyl-6-hydroxy-3-cyclohexene-1-carboxylate synthase (COG1165; EC 2.2.1.9): NX720_RS03610 (WP_262599443.1, 583 aa)
  isochorismate + 2-oxoglutarate + H(+) = 5-enolpyruvoyl-6-hydroxy-2-succinyl-cyclohex-3-ene-1-carboxylate + CO2
- MenH, 2-succinyl-6-hydroxy-2,4-cyclohexadiene-1-carboxylate synthase (COG0596; EC 4.2.99.20): NX720_RS03605 (WP_262599441.1, 266 aa), NX720_RS04985 (WP_262599801.1, 263 aa), NX720_RS08115 (WP_262600595.1, 248 aa), NX720_RS10140 (WP_262600992.1, 270 aa), NX720_RS11385 (WP_262601229.1, 307 aa), NX720_RS17270 (WP_262596221.1, 318 aa), NX720_RS25155 (WP_262598352.1, 281 aa)
  5-enolpyruvoyl-6-hydroxy-2-succinyl-cyclohex-3-ene-1-carboxylate = (1R,6R)-6-hydroxy-2-succinyl-cyclohexa-2,4-diene-1-carboxylate + pyruvate
- MenC, O-succinylbenzoate synthase (COG1441; EC 4.2.1.113): NX720_RS03600 (WP_262599439.1, 340 aa)
  (1R,6R)-6-hydroxy-2-succinyl-cyclohexa-2,4-diene-1-carboxylate = 2-succinylbenzoate + H2O
- MenE/FadK, O-succinylbenzoic acid-CoA ligase (COG0318; EC 6.2.1.26): NX720_RS03595 (WP_262599437.1, 513 aa), NX720_RS07100 (WP_262600328.1, 493 aa), NX720_RS08800 (WP_262600759.1, 525 aa), NX720_RS15125 (WP_262595632.1, 567 aa), NX720_RS17205 (WP_262596201.1, 524 aa), NX720_RS19555 (WP_262601613.1, 561 aa), NX720_RS22335 (WP_262597629.1, 566 aa)
  2-succinylbenzoate + ATP + CoA = 2-succinylbenzoyl-CoA + AMP + diphosphate
- MenB, 1,4-dihydroxy-2-naphthoyl-CoA synthase (COG0447; EC 4.1.3.36): NX720_RS23310 (WP_318654069.1, 302 aa)
  2-succinylbenzoyl-CoA + H(+) = 1,4-dihydroxy-2-naphthoyl-CoA + H2O
- FadM, 1,4-dihydroxy-2-naphthoyl-CoA hydrolase (COG0824; EC 3.1.2.28): NX720_RS02340 (WP_262599136.1, 146 aa), NX720_RS12230 (WP_262601381.1, 130 aa), NX720_RS20595 (WP_262597153.1, 176 aa)
  1,4-dihydroxy-2-naphthoyl-CoA + H2O = 1,4-dihydroxy-2-naphthoate + CoA + H(+)
- MenA, 1,4-dihydroxy-2-naphthoate polyprenyltransferase (COG1575; EC 2.5.1.74): NX720_RS21480 (WP_262597381.1, 291 aa)
  an all-trans-polyprenyl diphosphate + 1,4-dihydroxy-2-naphthoate + H(+) = a 2-demethylmenaquinol + CO2 + diphosphate
- Add, 6-amino-6-deoxyfutalosine deaminase (COG1816; EC 3.5.4.40): NX720_RS12830 (WP_262601488.1, 353 aa), NX720_RS17845 (WP_262596387.1, 335 aa)
  6-amino-6-deoxyfutalosine + H2O + H(+) = futalosine + NH4(+)
- MtnN, Futalosine hydrolase (COG0775; EC 3.2.2.26): NX720_RS07925 (WP_262600538.1, 241 aa)
  futalosine + H2O = dehypoxanthine futalosine + hypoxanthine
Not found in this genome: MqnA (COG1427), MqnD (COG2107)

Pathway or system: Menaquinone biosynthesis.
